# Cell wall organisation > cutin and suberin > cuticular lipid formation > acyl-reduction pathway

Organism: Utricularia gibba
Source: MapMan bin assignment (PLAZA 5.0)

Cell wall organisation > cutin and suberin > cuticular lipid formation > acyl-reduction pathway > fatty acyl CoA reductase (4):
unitig_22.g6002 unitig_27.g25036 unitig_27.g25037 unitig_27.g25038

Cell wall organisation > cutin and suberin > cuticular lipid formation > acyl-reduction pathway > wax ester synthase and diacylglycerol acyltransferase (12):
unitig_37.g12320, unitig_37.g12844, unitig_37.g12323, unitig_51.g30988, unitig_748.g6999, unitig_37.g12321, unitig_8.g4430, unitig_748.g8534, unitig_748.g8533, unitig_46.g18818, unitig_0.g2621, unitig_748.g8532

Identifier: 21.9.1.6
Parent bin: Cell wall organisation > cutin and suberin > cuticular lipid formation
Child terms with annotated genes: Cell wall organisation > cutin and suberin > cuticular lipid formation > acyl-reduction pathway > fatty acyl CoA reductase (4); Cell wall organisation > cutin and suberin > cuticular lipid formation > acyl-reduction pathway > wax ester synthase and diacylglycerol acyltransferase (12)
